Oxidative phosphorylation in Carassius auratus

Class: Energy metabolism. Proteins placed by automatic annotation (unreviewed entries).

Member: cytochrome-c oxidase (EC 7.1.1.9). Genes: COI (D6R460), CO1 (A0A075C498)
  4 Fe(II)-[cytochrome c] + O2 + 8 H(+)(in) = 4 Fe(III)-[cytochrome c] + 2 H2O + 4 H(+)(out) [RHEA:11436]
Other members. Genes: COXIV (B1A602), si:dkey-85n7.8 (A0A6P6IT40), LOC113039156 (A0A6P6IYI0), cox8a (A0A6P6IZ64), LOC113042495 (A0A6P6J9S1), LOC113043062 (A0A6P6JC25), cox5aa (A0A6P6JG91), LOC113046285 (A0A6P6JV21), LOC113049057 (A0A6P6K3U9), cox4i1 (A0A6P6LR97), LOC113064075 (A0A6P6M154), LOC113066144 (A0A6P6MAQ5), LOC113066836 (A0A6P6ME95), LOC113066956 (A0A6P6MG09), cox4i2 (A0A6P6MMY3), LOC113069250 (A0A6P6MNF9), LOC113070087 (A0A6P6MR61), LOC113070395 (A0A6P6MTN9), LOC113072380 (A0A6P6MX31), LOC113081312 (A0A6P6NLW4), LOC113093779 (A0A6P6P2Y7), LOC113094754 (A0A6P6P5C7), LOC113103442 (A0A6P6PN46), LOC113107946 (A0A6P6PYZ4), cox5ab (A0A6P6RBA1)
